orange1.1g010454m.g targets
Citrus sinensis, PlantRegMap

Method: promoter scan with the factor's binding motif, no further support

Genes with the motif in their promoter (151):
orange1.1g028788m.g orange1.1g020159m.g orange1.1g004245m.g orange1.1g021524m.g orange1.1g036195m.g orange1.1g035405m.g orange1.1g009445m.g orange1.1g040813m.g orange1.1g040338m.g orange1.1g046082m.g orange1.1g030361m.g orange1.1g042442m.g orange1.1g021974m.g orange1.1g048050m.g orange1.1g010176m.g orange1.1g048574m.g orange1.1g044278m.g orange1.1g019293m.g orange1.1g037935m.g orange1.1g036794m.g orange1.1g035623m.g orange1.1g047712m.g orange1.1g043778m.g orange1.1g002130m.g orange1.1g043700m.g
orange1.1g022512m.g orange1.1g035996m.g orange1.1g047593m.g orange1.1g000435m.g orange1.1g044581m.g orange1.1g045017m.g orange1.1g038345m.g orange1.1g048343m.g orange1.1g026952m.g orange1.1g004727m.g orange1.1g002548m.g orange1.1g035719m.g orange1.1g011615m.g orange1.1g042587m.g orange1.1g048577m.g orange1.1g031795m.g orange1.1g000495m.g orange1.1g023843m.g orange1.1g014781m.g orange1.1g032370m.g orange1.1g035313m.g orange1.1g039951m.g orange1.1g014693m.g orange1.1g022941m.g orange1.1g040116m.g
orange1.1g046019m.g orange1.1g040978m.g orange1.1g036099m.g orange1.1g008827m.g orange1.1g016832m.g orange1.1g035322m.g orange1.1g041581m.g orange1.1g037452m.g orange1.1g044817m.g orange1.1g041063m.g orange1.1g036405m.g orange1.1g030811m.g orange1.1g041835m.g orange1.1g048652m.g orange1.1g013727m.g orange1.1g026056m.g orange1.1g038843m.g orange1.1g019608m.g orange1.1g021595m.g orange1.1g012660m.g orange1.1g001361m.g orange1.1g011438m.g orange1.1g015164m.g orange1.1g047067m.g orange1.1g002772m.g
orange1.1g015859m.g orange1.1g042537m.g orange1.1g005398m.g orange1.1g048388m.g orange1.1g017587m.g orange1.1g043412m.g orange1.1g015757m.g orange1.1g040765m.g orange1.1g045967m.g orange1.1g039137m.g orange1.1g042887m.g orange1.1g045029m.g orange1.1g043069m.g orange1.1g041701m.g orange1.1g038110m.g orange1.1g020215m.g orange1.1g007545m.g orange1.1g036748m.g orange1.1g035720m.g orange1.1g044559m.g orange1.1g045507m.g orange1.1g048455m.g orange1.1g011176m.g orange1.1g041381m.g orange1.1g047524m.g
orange1.1g006591m.g orange1.1g042538m.g orange1.1g031858m.g orange1.1g027307m.g orange1.1g021890m.g orange1.1g048552m.g orange1.1g022744m.g orange1.1g043232m.g orange1.1g000430m.g orange1.1g005777m.g orange1.1g038314m.g orange1.1g003499m.g orange1.1g048746m.g orange1.1g048547m.g orange1.1g014536m.g orange1.1g007480m.g orange1.1g039686m.g orange1.1g000228m.g orange1.1g040032m.g orange1.1g011098m.g orange1.1g011537m.g orange1.1g005073m.g orange1.1g017532m.g orange1.1g042281m.g orange1.1g037537m.g
orange1.1g030099m.g orange1.1g045568m.g orange1.1g028432m.g orange1.1g046883m.g orange1.1g024272m.g orange1.1g044879m.g orange1.1g044763m.g orange1.1g006664m.g orange1.1g048816m.g orange1.1g008210m.g orange1.1g004291m.g orange1.1g041455m.g orange1.1g046417m.g orange1.1g019710m.g orange1.1g042883m.g orange1.1g048463m.g orange1.1g046217m.g orange1.1g037949m.g orange1.1g046032m.g orange1.1g007936m.g orange1.1g036221m.g orange1.1g039924m.g orange1.1g004920m.g orange1.1g029313m.g orange1.1g040394m.g
orange1.1g003471m.g
